Organism: Ancylobacter rudongensis. Proteins placed by automatic annotation (unreviewed entries).

Sub-pathway: (R)-pantoate from 3-methyl-2-oxobutanoate
Step 1 of 2: 3-methyl-2-oxobutanoate hydroxymethyltransferase (EC 2.1.2.11). Genes: panB (SAMN05660859_3779, A0A1G4UEL5)
  (6R)-5,10-methylene-5,6,7,8-tetrahydrofolate + 3-methyl-2-oxobutanoate + H2O = 2-dehydropantoate + (6S)-5,6,7,8-tetrahydrofolate [RHEA:11824]
Step 2 of 2: 2-dehydropantoate 2-reductase (EC 1.1.1.169). Genes: SAMN05660859_3293 (A0A1G4U0H1)
  (R)-pantoate + NADP(+) = 2-dehydropantoate + NADPH + H(+) [RHEA:16233]

Sub-pathway: (R)-pantothenate from (R)-pantoate and beta-alanine
Step 1 of 1: pantoate--beta-alanine ligase (AMP-forming) (EC 6.3.2.1). Genes: panC (SAMN05660859_0214, A0A1G4URW3)
  (R)-pantoate + beta-alanine + ATP = (R)-pantothenate + AMP + diphosphate + H(+) [RHEA:10912]

Pathway: (R)-pantothenate biosynthesis (cofactor biosynthesis) in Ancylobacter rudongensis.
